L-arabinose degradation via L-arabinitol in Trichophyton interdigitale MR816

Class: Carbohydrate degradation. Proteins placed by automatic annotation (unreviewed entries).

Sub-pathway: D-xylulose 5-phosphate from L-arabinose (fungal route)
Step 4 of 5: D-xylulose reductase (EC 1.1.1.9). Genes: H109_01573 (A0A059JGP8)
  xylitol + NAD(+) = D-xylulose + NADH + H(+) [RHEA:20433]
